A KEGG organism pathway
Organism: Anoxybacillus flavithermus (Prokaryotes > Bacteria > Bacilli > Anoxybacillus)
The steps and any description are KEGG's general ones. This genome's genes are matched to them by orthology.

## Reactions
* 3-[(3aS,4S,5R,7aS)-5-Hydroxy-7a-methyl-1-oxooctahydro-1H-inden-4-yl]-3-oxopropanoyl-CoA => Acetyl-CoA + (3aS,4S,5R,7aS)-5-Hydroxy-7a-methyl-1-oxooctahydro-1H-indene-4-carboxyl-CoA. 3-[(3aS,4S,5R,7aS)-5-Hydroxy-7a-methyl-1-oxooctahydro-1H-inden-4-yl]-3-oxopropanoyl-CoA + CoA <=> (3aS,4S,5R,7aS)-5-Hydroxy-7a-methyl-1-oxooctahydro-1H-indene-4-carboxyl-CoA + Acetyl-CoA (R13479, EC 2.3.1.16). Catalysed by acetyl-CoA acyltransferase: Aflv_1512, Aflv_2481.
* 9-Carboxy-6-methyl-3,7-dioxononanoyl-CoA => Acetyl-CoA + 7-Carboxy-4-methyl-5-oxoheptanoyl-CoA. 9-Carboxy-6-methyl-3,7-dioxononanoyl-CoA + CoA <=> 7-Carboxy-4-methyl-5-oxoheptanoyl-CoA + Acetyl-CoA (R13483, EC 2.3.1.16). Catalysed by acetyl-CoA acyltransferase: Aflv_1512, Aflv_2481.
* 3,24-Dioxocholest-4-en-26-oyl-CoA => Propanoyl-CoA + 3-Oxochol-4-en-24-oyl-CoA. 3,24-Dioxocholest-4-en-26-oyl-CoA + CoA <=> 3-Oxochol-4-en-24-oyl-CoA + Propanoyl-CoA (R13467, EC 2.3.1.16). Catalysed by acetyl-CoA acyltransferase: Aflv_1512, Aflv_2481.
* 3,22-Dioxochol-4-en-24-oyl-CoA => Acetyl-CoA + 3-Oxopregnene-20-carboxyl-CoA. 3,22-Dioxochol-4-en-24-oyl-CoA + CoA <=> 3-Oxopregnene-20-carboxyl-CoA + Acetyl-CoA (R13471, EC 2.3.1.16). Catalysed by acetyl-CoA acyltransferase: Aflv_1512, Aflv_2481.

This pathway is Steroid degradation - Anoxybacillus flavithermus.
KEGG pathway afl00984
Class: Metabolism > Xenobiotics biodegradation and metabolism
